AT2G22420
Organism: Arabidopsis thaliana

Receptors in cell-cell communication lists:
- AT5G51110: listed by PlantPhoneDB; from STRING